A KEGG organism pathway
Organism: Bison bison bison (American bison) (Eukaryotes > Animals > Mammals > Artiodactyla)
Derived from the reference map by orthology, which does not show that the pathway is active here.

## Interactions and regulation (reference wiring, genes placed by orthology)
  Key: -> activation, -| inhibition, => induced expression, =| repressed expression, --- binding, -+- dissociation, ..> indirect effect, -/- lost interaction, ... state change.
  Angiotensin (1-7) -> MAS1
  Alamandine -> 104987057 [MRGPRD]/104987058 [MRGPRD]
  REN -> 104982830 [ATP6AP2]
  Angiotensin II -> AGTR2; AGTR1
  Angiotensin A -> AGTR2; AGTR1
  Angiotensin IV -> LNPEP
  Angiotensin III -> AGTR2; AGTR1

## Genes
  AGT (104999040): angiotensinogen [K09821]
  REN (104998792): renin [K01380; EC 3.4.23.15]
  ACE (105000614): angiotensin-converting enzyme [K01283; EC 3.4.15.1]
  104991006: mast cell protease 2 [K01329; EC 3.4.21.39]
  104991060: mast cell protease 2-like [K01329; EC 3.4.21.39]
  104991012: cathepsin G-like [K01319; EC 3.4.21.20]
  104991013: cathepsin G-like [K01319; EC 3.4.21.20]
  104995754: kallikrein-1-like [K01325; EC 3.4.21.35]
  ENPEP (105002071): glutamyl aminopeptidase [K11141; EC 3.4.11.7]
  ANPEP (104989383): aminopeptidase N [K11140; EC 3.4.11.2]
  PREP (105000717): prolyl endopeptidase [K01322; EC 3.4.21.26]
  ACE2 (104984774): angiotensin-converting enzyme 2 [K09708; EC 3.4.17.23]
  CTSA (104985047): lysosomal protective protein [K13289; EC 3.4.16.5]
  CPA3 (105001753): mast cell carboxypeptidase A [K08780; EC 3.4.17.1]
  MME (104992028): neprilysin [K01389; EC 3.4.24.11]
  THOP1 (105005586): thimet oligopeptidase [K01392; EC 3.4.24.15]
  NLN (104992601): neurolysin, mitochondrial [K01393; EC 3.4.24.16]
  PRCP (104998155): lysosomal Pro-X carboxypeptidase [K01285; EC 3.4.16.2]
  MAS1 (104989260): proto-oncogene Mas [K04303]
  104987057: mas-related G-protein coupled receptor member D-like [K08392]
  104987058: mas-related G-protein coupled receptor member D-like [K08392]
  AGTR1 (105001755): type-1 angiotensin II receptor [K04166]
  AGTR2 (104981012): type-2 angiotensin II receptor [K04167]
  LNPEP (104982539): leucyl-cystinyl aminopeptidase isoform X1 [K01257; EC 3.4.11.3]
  104982830: renin receptor-like [K19514]

## Compounds on the reference map, across all species
Angiotensin I; Angiotensin II; Angiotensin III; Angiotensin IV; Angiotensin (1-7); Angiotensin (1-9); Angiotensin (1-5); Angiotensin A; Alamandine; Angiotensin (5-8); Angiotensin (5-7)

This pathway is Renin-angiotensin system - Bison bison bison (American bison).
KEGG pathway bbis04614
Class: Organismal Systems > Endocrine system

The renin-angiotensin system (RAS) is a peptidergic system with endocrine characteristics regarding to the regulation of the blood pressure and hydro-electrolytic balance. In the classical RAS, the enzyme renin cleaves its substrate angiotensinogen (Agt) forming the decapeptide angiotensin I that is in turn cleaved by angiotensin-converting enzyme (ACE) to produce the angiotensin II (Ang II), a key player of this system. Ang II activates its AT1 receptor (AT1R), the principal receptor that mediates the majority of the known actions of Ang II in the kidney, including vasoconstriction, renal sodium (Na+) reabsorption, and aldosterone secretion, increasing blood pressure and contributing to the development of hypertension. In addition to (ACE)/Ang II/AT1R and AT2R axis, other signaling pathways in the RAS, such as ACE2/angiotensin-(1-7)/Mas and Ang IV/IRAP, and other active peptide of the RAS, with physiological relevance as Ang III, Ang A and alamandine, are now widely recognized.

## Related pathways
  Vascular smooth muscle contraction; Complement and coagulation cascades; Renin secretion; Aldosterone synthesis and secretion
